Pyrimidine biosynthesis in Hyphobacterium CCMP332

Genome GCF_014323565.1 (Alphaproteobacteria); 9 of 10 orthologous groups present.

- PyrB, Asparta (COG0540; Hte carbamoyltransferase, catalytic subunit): HXX25_RS05755 (WP_187167541.1, 322 aa)
- AllB, Dihydroorotase (COG0044; EC 3.5.2.3): HXX25_RS05760 (WP_187167542.1, 425 aa), HXX25_RS07760 (WP_187165372.1, 447 aa)
  (S)-dihydroorotate + H2O = N-carbamoyl-L-aspartate + H(+)
- PyrD, Dihydroorotate dehydrogenase (COG0167; EC 1.3.5.2): HXX25_RS08655 (WP_187165534.1, 346 aa)
  (S)-dihydroorotate + a quinone = orotate + a quinol
- PyrE, Orotate phosphoribosyltransferase (COG0461; EC 2.4.2.10): HXX25_RS05315 (WP_187167464.1, 195 aa)
  orotidine 5'-phosphate + diphosphate = orotate + 5-phospho-alpha-D-ribose 1-diphosphate
- PyrF, Orotidine-5'-phosphate decarboxylase (COG0284; EC 4.1.1.23): HXX25_RS12055 (WP_187166148.1, 228 aa)
  orotidine 5'-phosphate + H(+) = UMP + CO2
- Adk, Adenylate kinase (COG0563; EC 2.7.4.3): HXX25_RS06170 (WP_187167612.1, 187 aa)
  AMP + ATP = 2 ADP
- PyrH, Uridylate kinase (COG0528; EC 2.7.4.22): HXX25_RS04465 (WP_187167308.1, 256 aa)
  UMP + ATP = UDP + ADP
- Ndk, Nucleoside diphosphate kinase (COG0105; EC 2.7.4.6): HXX25_RS03890 (WP_187167203.1, 140 aa)
  (1) a ribonucleoside 5'-diphosphate + ATP = a ribonucleoside 5'-triphosphate + ADP. (2) a 2'-deoxyribonucleoside 5'-diphosphate + ATP = a 2'-deoxyribonucleoside 5'-triphosphate + ADP
- PyrG, CTP synthase (UTP-ammonia lyase) (COG0504; EC 6.3.4.2): HXX25_RS04600 (WP_255466973.1, 403 aa), HXX25_RS13980 (WP_255466972.1, 100 aa)
  UTP + L-glutamine + ATP + H2O = CTP + L-glutamate + ADP + phosphate + 2 H(+)
Not found in this genome: PyrC (COG0418)
